# Gorai.010G051900 targets

Organism: Gossypium raimondii
Source: PlantRegMap
Method: promoter scan with the factor's binding motif, no further support

Genes with the motif in their promoter (643):
Gorai.008G277500, Gorai.001G249300, Gorai.007G015000, Gorai.007G090100, Gorai.009G111600, Gorai.009G231300, Gorai.006G188100, Gorai.007G174400, Gorai.010G253800, Gorai.001G198900, Gorai.003G086300, Gorai.005G223800, Gorai.001G048700, Gorai.013G084600, Gorai.009G277600, Gorai.001G259200, Gorai.007G061600, Gorai.008G166700, Gorai.001G251000, Gorai.009G192100, Gorai.011G145900, Gorai.013G255700, Gorai.005G072800, Gorai.008G127100, Gorai.009G388900,
Gorai.006G133000, Gorai.005G002800, Gorai.007G367400, Gorai.011G123700, Gorai.007G156700, Gorai.005G086500, Gorai.011G081800, Gorai.004G154900, Gorai.004G095800, Gorai.009G260700, Gorai.009G113700, Gorai.006G269600, Gorai.006G204300, Gorai.013G004100, Gorai.013G142800, Gorai.009G016500, Gorai.009G456100, Gorai.013G152800, Gorai.007G214700, Gorai.012G008100, Gorai.010G095500, Gorai.012G016200, Gorai.002G193000, Gorai.011G108200, Gorai.009G388700,
Gorai.009G331900, Gorai.008G123800, Gorai.007G349400, Gorai.007G165400, Gorai.011G153700, Gorai.006G186600, Gorai.005G218000, Gorai.003G073100, Gorai.012G183900, Gorai.013G200200, Gorai.004G220200, Gorai.005G218200, Gorai.003G151100, Gorai.012G026500, Gorai.013G196700, Gorai.002G056100, Gorai.009G211800, Gorai.004G023900, Gorai.005G266700, Gorai.006G274800, Gorai.001G172800, Gorai.006G181800, Gorai.011G181100, Gorai.010G029600, Gorai.005G171400,
Gorai.006G198800, Gorai.011G288300, Gorai.002G093100, Gorai.004G125200, Gorai.006G183400, Gorai.007G128300, Gorai.001G068900, Gorai.002G128500, Gorai.011G059500, Gorai.007G378900, Gorai.007G152500, Gorai.008G077200, Gorai.012G038000, Gorai.013G047900, Gorai.013G160400, Gorai.009G310900, Gorai.001G226600, Gorai.009G186500, Gorai.009G363400, Gorai.004G160600, Gorai.008G101500, Gorai.001G257200, Gorai.005G186600, Gorai.005G092300, Gorai.010G055500,
Gorai.013G039500, Gorai.009G289200, Gorai.008G216700, Gorai.005G020700, Gorai.006G167900, Gorai.008G273100, Gorai.011G291200, Gorai.004G116300, Gorai.010G162700, Gorai.003G031500, Gorai.008G094300, Gorai.010G151100, Gorai.011G085500, Gorai.007G371200, Gorai.008G034200, Gorai.010G218400, Gorai.012G066100, Gorai.012G180500, Gorai.011G121800, Gorai.009G006700, Gorai.005G211700, Gorai.011G250900, Gorai.006G018900, Gorai.009G299000, Gorai.006G080700,
Gorai.007G379800, Gorai.009G166800, Gorai.001G103300, Gorai.008G004200, Gorai.003G100000, Gorai.009G038500, Gorai.007G164400, Gorai.009G397000, Gorai.009G161400, Gorai.001G148100, Gorai.001G138500, Gorai.004G151200, Gorai.012G039100, Gorai.009G418800, Gorai.012G095200, Gorai.013G081400, Gorai.008G017700, Gorai.009G277800, Gorai.005G240400, Gorai.004G261300, Gorai.004G100000, Gorai.008G065900, Gorai.002G216600, Gorai.013G008700, Gorai.011G198400,
Gorai.012G114800, Gorai.009G255000, Gorai.003G102200, Gorai.009G089300, Gorai.007G319300, Gorai.007G169100, Gorai.010G237300, Gorai.001G197200, Gorai.005G211500, Gorai.004G234600, Gorai.006G088000, Gorai.007G292300, Gorai.004G198900, Gorai.006G268800, Gorai.007G252200, Gorai.010G035500, Gorai.005G000900, Gorai.004G129600, Gorai.004G267900, Gorai.008G225100, Gorai.003G108700, Gorai.010G183200, Gorai.009G024400, Gorai.003G086400, Gorai.009G251300,
Gorai.002G070200, Gorai.010G051900, Gorai.009G242800, Gorai.007G158500, Gorai.004G163600, Gorai.003G041500, Gorai.007G241000, Gorai.006G055100, Gorai.001G129700, Gorai.013G199600, Gorai.002G221400, Gorai.012G055800, Gorai.007G204400, Gorai.009G418700, Gorai.009G055900, Gorai.008G166400, Gorai.013G081500, Gorai.009G123300, Gorai.006G061800, Gorai.005G187200, Gorai.004G075500, Gorai.005G103000, Gorai.008G078800, Gorai.004G069600, Gorai.012G075500,
Gorai.009G147300, Gorai.009G221800, Gorai.013G236700, Gorai.009G209800, Gorai.009G173400, Gorai.008G007400, Gorai.012G078000, Gorai.010G022100, Gorai.010G151000, Gorai.013G159500, Gorai.001G138200, Gorai.009G456200, Gorai.004G233900, Gorai.013G053500, Gorai.009G091200, Gorai.001G205500, Gorai.010G155700, Gorai.013G117300, Gorai.002G124400, Gorai.010G042100, Gorai.011G113800, Gorai.008G262800, Gorai.006G232900, Gorai.013G137700, Gorai.001G160600,
Gorai.001G275000, Gorai.004G053800, Gorai.006G071000, Gorai.008G280800, Gorai.004G079200, Gorai.009G211700, Gorai.009G334100, Gorai.006G273300, Gorai.011G041000, Gorai.002G111600, Gorai.011G081900, Gorai.004G291300, Gorai.008G249700, Gorai.012G057400, Gorai.009G211100, Gorai.011G231300, Gorai.002G171500, Gorai.003G068500, Gorai.010G039800, Gorai.013G022100, Gorai.008G018600, Gorai.007G319400, Gorai.006G005800, Gorai.004G052100, Gorai.013G185800,
Gorai.009G052600, Gorai.010G084900, Gorai.009G347400, Gorai.008G122900, Gorai.007G026800, Gorai.010G177200, Gorai.004G037100, Gorai.010G181100, Gorai.006G183000, Gorai.011G179600, Gorai.011G235900, Gorai.007G282000, Gorai.005G217400, Gorai.007G117400, Gorai.003G177400, Gorai.011G177700, Gorai.006G024900, Gorai.005G027400, Gorai.011G081700, Gorai.008G079700, Gorai.003G103300, Gorai.001G025200, Gorai.007G196300, Gorai.006G046400, Gorai.001G248300,
Gorai.004G206600, Gorai.008G275000, Gorai.006G164500, Gorai.013G155100, Gorai.006G070200, Gorai.011G155600, Gorai.011G069800, Gorai.005G033600, Gorai.013G099200, Gorai.001G050500, Gorai.008G031700, Gorai.008G254400, Gorai.013G217500, Gorai.007G164900, Gorai.005G088800, Gorai.006G212800, Gorai.005G216900, Gorai.009G207000, Gorai.002G131400, Gorai.007G195800, Gorai.009G117400, Gorai.009G088300, Gorai.007G371500, Gorai.002G120300, Gorai.007G132800,
Gorai.002G197000, Gorai.012G037300, Gorai.010G033000, Gorai.007G190900, Gorai.011G177100, Gorai.010G028100, Gorai.008G176200, Gorai.006G070400, Gorai.002G254000, Gorai.011G089900, Gorai.005G202800, Gorai.006G008100, Gorai.013G265400, Gorai.013G041900, Gorai.001G073200, Gorai.012G142600, Gorai.004G093200, Gorai.013G130100, Gorai.002G000100, Gorai.003G055900, Gorai.001G126200, Gorai.007G195700, Gorai.002G231300, Gorai.012G059800, Gorai.006G267200,
Gorai.008G252900, Gorai.004G258000, Gorai.006G123100, Gorai.009G330500, Gorai.010G089400, Gorai.009G007000, Gorai.005G078500, Gorai.007G164200, Gorai.013G217600, Gorai.002G167700, Gorai.008G160200, Gorai.008G140900, Gorai.013G109000, Gorai.009G230700, Gorai.004G107100, Gorai.009G266100, Gorai.008G073200, Gorai.005G207500, Gorai.003G011200, Gorai.011G171700, Gorai.005G215000, Gorai.012G081800, Gorai.001G055200, Gorai.004G232500, Gorai.011G063600,
Gorai.002G089600, Gorai.005G132100, Gorai.006G015200, Gorai.003G179400, Gorai.001G093100, Gorai.005G183200, Gorai.007G176600, Gorai.007G333600, Gorai.012G102600, Gorai.003G070800, Gorai.007G287900, Gorai.003G003800, Gorai.008G217700, Gorai.010G083700, Gorai.002G232000, Gorai.013G091900, Gorai.007G092700, Gorai.013G004800, Gorai.008G057300, Gorai.004G177600, Gorai.006G130500, Gorai.011G000800, Gorai.004G246400, Gorai.006G195400, Gorai.005G118200,
Gorai.004G137100, Gorai.006G011300, Gorai.004G165200, Gorai.002G253800, Gorai.005G045300, Gorai.005G248900, Gorai.003G027000, Gorai.004G113000, Gorai.001G175100, Gorai.006G224300, Gorai.012G025200, Gorai.003G026600, Gorai.007G102300, Gorai.011G124100, Gorai.007G318800, Gorai.013G004000, Gorai.012G081400, Gorai.013G264900, Gorai.012G116800, Gorai.001G076400, Gorai.002G171600, Gorai.009G121000, Gorai.001G108400, Gorai.007G107200, Gorai.004G212100,
Gorai.005G212000, Gorai.001G099400, Gorai.006G161800, Gorai.005G061800, Gorai.011G035600, Gorai.007G336600, Gorai.013G197600, Gorai.006G091000, Gorai.007G123700, Gorai.009G215100, Gorai.013G024300, Gorai.005G262600, Gorai.003G136200, Gorai.006G195100, Gorai.011G194200, Gorai.007G118800, Gorai.013G271000, Gorai.006G231100, Gorai.001G243800, Gorai.006G119300, Gorai.007G011700, Gorai.008G028000, Gorai.008G215800, Gorai.011G056500, Gorai.008G098900,
Gorai.001G254800, Gorai.002G041600, Gorai.003G101800, Gorai.011G113600, Gorai.004G184700, Gorai.001G225500, Gorai.003G123500, Gorai.011G029100, Gorai.011G238100, Gorai.008G214500, Gorai.002G139200, Gorai.005G267600, Gorai.007G140300, Gorai.009G205400, Gorai.007G246000, Gorai.010G062400, Gorai.013G246400, Gorai.003G065700, Gorai.011G095100, Gorai.008G004400, Gorai.011G242100, Gorai.012G081000, Gorai.009G342900, Gorai.005G143200, Gorai.003G103400,
Gorai.008G134000, Gorai.013G103000, Gorai.001G025400, Gorai.007G126000, Gorai.004G263700, Gorai.012G042200, Gorai.009G212600, Gorai.013G262300, Gorai.006G253800, Gorai.004G012700, Gorai.004G112600, Gorai.001G242600, Gorai.004G030200, Gorai.009G038600, Gorai.005G081700, Gorai.010G074400, Gorai.010G088300, Gorai.004G025400, Gorai.007G209200, Gorai.009G266800, Gorai.008G130200, Gorai.004G232200, Gorai.008G067100, Gorai.006G245300, Gorai.008G153900,
Gorai.009G330000, Gorai.012G143900, Gorai.001G258200, Gorai.010G193600, Gorai.009G087000, Gorai.004G113400, Gorai.009G192300, Gorai.008G068900, Gorai.001G054400, Gorai.006G201000, Gorai.012G163900, Gorai.006G179400, Gorai.001G019000, Gorai.007G050900, Gorai.009G344000, Gorai.002G012800, Gorai.008G108800, Gorai.008G263100, Gorai.002G196600, Gorai.009G308900, Gorai.006G141200, Gorai.009G214200, Gorai.004G168800, Gorai.005G137600, Gorai.006G176200,
Gorai.009G050100, Gorai.005G065000, Gorai.006G055300, Gorai.003G125000, Gorai.005G262500, Gorai.001G104700, Gorai.008G208700, Gorai.004G160200, Gorai.008G243600, Gorai.013G046100, Gorai.006G216600, Gorai.006G026700, Gorai.007G190200, Gorai.006G213700, Gorai.007G056000, Gorai.011G091700, Gorai.009G127100, Gorai.007G235900, Gorai.011G095400, Gorai.001G141000, Gorai.006G104700, Gorai.002G255600, Gorai.011G076300, Gorai.007G278900, Gorai.006G023900,
Gorai.002G132100, Gorai.001G177700, Gorai.007G317800, Gorai.012G121600, Gorai.009G050900, Gorai.007G293500, Gorai.006G151600, Gorai.013G146100, Gorai.002G078900, Gorai.003G003000, Gorai.009G282500, Gorai.009G270800, Gorai.002G207600, Gorai.013G237100, Gorai.013G216300, Gorai.011G143900, Gorai.007G013200, Gorai.007G181500, Gorai.013G254900, Gorai.006G222500, Gorai.011G272700, Gorai.007G123900, Gorai.004G108100, Gorai.004G144400, Gorai.009G111700,
Gorai.003G172900, Gorai.007G120800, Gorai.006G124800, Gorai.008G206600, Gorai.013G184000, Gorai.009G104400, Gorai.001G213900, Gorai.001G155900, Gorai.011G111800, Gorai.005G219300, Gorai.007G106300, Gorai.003G125300, Gorai.013G101800, Gorai.004G240300, Gorai.006G177800, Gorai.009G050500, Gorai.012G173300, Gorai.009G348600, Gorai.001G144100, Gorai.001G147900, Gorai.009G190300, Gorai.011G051800, Gorai.001G087100, Gorai.003G117000, Gorai.005G060800,
Gorai.001G025100, Gorai.004G166100, Gorai.009G315100, Gorai.001G273200, Gorai.010G011400, Gorai.009G410900, Gorai.001G033000, Gorai.001G090400, Gorai.006G153000, Gorai.009G402800, Gorai.008G151000, Gorai.008G161500, Gorai.006G257500, Gorai.004G255700, Gorai.010G252700, Gorai.001G206000, Gorai.004G291600, Gorai.004G007900, Gorai.001G075200, Gorai.001G263600, Gorai.009G241000, Gorai.012G113500, Gorai.008G184400, Gorai.011G112200, Gorai.006G089900,
Gorai.004G092400, Gorai.006G197100, Gorai.002G254100, Gorai.001G156400, Gorai.005G043400, Gorai.010G097500, Gorai.004G095100, Gorai.010G174400, Gorai.013G198400, Gorai.006G009600, Gorai.004G183400, Gorai.009G317400, Gorai.001G156900, Gorai.011G116300, Gorai.004G194100, Gorai.009G388600, Gorai.012G015400, Gorai.009G175800, Gorai.006G131600, Gorai.008G059700, Gorai.005G063500, Gorai.012G072200, Gorai.007G098800, Gorai.002G107600, Gorai.008G017500,
Gorai.001G100400, Gorai.009G030600, Gorai.007G039200, Gorai.009G432900, Gorai.008G270500, Gorai.010G012000, Gorai.011G251600, Gorai.005G113000, Gorai.001G193700, Gorai.007G377900, Gorai.008G043600, Gorai.006G063700, Gorai.009G034400, Gorai.004G096600, Gorai.003G106900, Gorai.011G148000, Gorai.005G219400, Gorai.011G095600
